DTTP biosynthesis in Cupriavidus taiwanensis LMG 19424

Class: Pyrimidine metabolism. Proteins placed by automatic annotation (unreviewed entries).

Member: thymidylate synthase (EC 2.1.1.45). Genes: thyA (RALTA_A2194, B3R5A6)
  dUMP + (6R)-5,10-methylene-5,6,7,8-tetrahydrofolate = 7,8-dihydrofolate + dTMP [RHEA:12104]
